Organism: Kalanchoe marnieriana
Source: PlantRegMap
Method: promoter scan with the factor's binding motif, no further support

Genes with the motif in their promoter (902):
Kalax.0001s0032, Kalax.0001s0095, Kalax.0001s0133, Kalax.0001s0143, Kalax.0001s0219, Kalax.0001s0270, Kalax.0002s0030, Kalax.0002s0079, Kalax.0002s0105, Kalax.0002s0108, Kalax.0002s0142, Kalax.0002s0149, Kalax.0002s0151, Kalax.0002s0228, Kalax.0002s0266, Kalax.0002s0335, Kalax.0004s0032, Kalax.0004s0104, Kalax.0004s0210, Kalax.0004s0286, Kalax.0005s0008, Kalax.0005s0031, Kalax.0005s0068, Kalax.0005s0075, Kalax.0005s0099,
Kalax.0005s0100, Kalax.0005s0103, Kalax.0005s0238, Kalax.0005s0271, Kalax.0005s0273, Kalax.0005s0284, Kalax.0006s0058, Kalax.0006s0119, Kalax.0006s0149, Kalax.0006s0150, Kalax.0006s0171, Kalax.0007s0073, Kalax.0007s0095, Kalax.0007s0181, Kalax.0007s0192, Kalax.0008s0027, Kalax.0008s0073, Kalax.0008s0084, Kalax.0008s0196, Kalax.0008s0222, Kalax.0009s0002, Kalax.0009s0024, Kalax.0009s0031, Kalax.0009s0044, Kalax.0009s0069,
Kalax.0009s0262, Kalax.0009s0263, Kalax.0010s0036, Kalax.0010s0112, Kalax.0010s0129, Kalax.0010s0165, Kalax.0010s0168, Kalax.0011s0081, Kalax.0011s0176, Kalax.0012s0024, Kalax.0012s0057, Kalax.0012s0118, Kalax.0012s0258, Kalax.0013s0071, Kalax.0013s0093, Kalax.0013s0153, Kalax.0013s0191, Kalax.0014s0033, Kalax.0014s0039, Kalax.0014s0060, Kalax.0014s0070, Kalax.0014s0088, Kalax.0015s0010, Kalax.0015s0011, Kalax.0015s0059,
Kalax.0015s0113, Kalax.0015s0155, Kalax.0015s0206, Kalax.0016s0075, Kalax.0016s0095, Kalax.0016s0115, Kalax.0016s0186, Kalax.0016s0206, Kalax.0016s0246, Kalax.0017s0121, Kalax.0017s0138, Kalax.0017s0162, Kalax.0017s0180, Kalax.0017s0226, Kalax.0018s0090, Kalax.0018s0170, Kalax.0018s0172, Kalax.0019s0013, Kalax.0019s0014, Kalax.0019s0088, Kalax.0020s0095, Kalax.0020s0111, Kalax.0020s0124, Kalax.0020s0125, Kalax.0020s0212,
Kalax.0021s0037, Kalax.0021s0086, Kalax.0022s0024, Kalax.0022s0088, Kalax.0022s0149, Kalax.0022s0153, Kalax.0022s0179, Kalax.0023s0050, Kalax.0023s0059, Kalax.0023s0060, Kalax.0023s0086, Kalax.0023s0139, Kalax.0023s0178, Kalax.0024s0020, Kalax.0024s0070, Kalax.0025s0106, Kalax.0026s0036, Kalax.0026s0070, Kalax.0027s0018, Kalax.0027s0097, Kalax.0028s0066, Kalax.0028s0068, Kalax.0028s0088, Kalax.0028s0100, Kalax.0029s0057,
Kalax.0029s0069, Kalax.0030s0009, Kalax.0030s0094, Kalax.0030s0109, Kalax.0030s0124, Kalax.0031s0029, Kalax.0031s0147, Kalax.0032s0072, Kalax.0032s0095, Kalax.0032s0109, Kalax.0033s0006, Kalax.0033s0016, Kalax.0033s0080, Kalax.0033s0098, Kalax.0033s0158, Kalax.0034s0013, Kalax.0034s0059, Kalax.0034s0061, Kalax.0034s0062, Kalax.0034s0079, Kalax.0034s0080, Kalax.0034s0157, Kalax.0034s0158, Kalax.0034s0187, Kalax.0035s0007,
Kalax.0035s0097, Kalax.0036s0153, Kalax.0037s0110, Kalax.0038s0018, Kalax.0038s0019, Kalax.0038s0027, Kalax.0038s0101, Kalax.0038s0135, Kalax.0038s0166, Kalax.0039s0012, Kalax.0039s0044, Kalax.0039s0067, Kalax.0039s0112, Kalax.0039s0160, Kalax.0039s0161, Kalax.0039s0178, Kalax.0040s0123, Kalax.0041s0070, Kalax.0041s0075, Kalax.0041s0101, Kalax.0042s0094, Kalax.0043s0031, Kalax.0043s0121, Kalax.0044s0009, Kalax.0044s0079,
Kalax.0044s0083, Kalax.0044s0086, Kalax.0044s0096, Kalax.0044s0111, Kalax.0046s0034, Kalax.0046s0108, Kalax.0047s0002, Kalax.0049s0021, Kalax.0049s0075, Kalax.0049s0123, Kalax.0051s0035, Kalax.0051s0067, Kalax.0051s0071, Kalax.0052s0064, Kalax.0053s0020, Kalax.0053s0036, Kalax.0053s0092, Kalax.0054s0037, Kalax.0054s0056, Kalax.0054s0057, Kalax.0054s0098, Kalax.0055s0003, Kalax.0056s0072, Kalax.0056s0160, Kalax.0058s0004,
Kalax.0058s0043, Kalax.0058s0077, Kalax.0058s0078, Kalax.0058s0112, Kalax.0059s0001, Kalax.0060s0024, Kalax.0060s0075, Kalax.0060s0089, Kalax.0060s0115, Kalax.0061s0159, Kalax.0061s0160, Kalax.0062s0042, Kalax.0062s0053, Kalax.0062s0091, Kalax.0063s0029, Kalax.0064s0075, Kalax.0065s0001, Kalax.0065s0024, Kalax.0065s0030, Kalax.0065s0098, Kalax.0066s0061, Kalax.0066s0069, Kalax.0067s0015, Kalax.0067s0065, Kalax.0067s0091,
Kalax.0067s0103, Kalax.0069s0017, Kalax.0069s0071, Kalax.0069s0090, Kalax.0070s0044, Kalax.0070s0078, Kalax.0071s0052, Kalax.0072s0001, Kalax.0072s0084, Kalax.0073s0044, Kalax.0073s0054, Kalax.0074s0009, Kalax.0076s0043, Kalax.0076s0067, Kalax.0077s0044, Kalax.0081s0004, Kalax.0081s0018, Kalax.0082s0042, Kalax.0082s0067, Kalax.0082s0081, Kalax.0082s0095, Kalax.0084s0017, Kalax.0084s0035, Kalax.0084s0099, Kalax.0085s0040,
Kalax.0086s0041, Kalax.0087s0008, Kalax.0087s0036, Kalax.0087s0050, Kalax.0088s0007, Kalax.0089s0021, Kalax.0092s0008, Kalax.0092s0014, Kalax.0092s0016, Kalax.0093s0011, Kalax.0093s0072, Kalax.0093s0073, Kalax.0095s0060, Kalax.0096s0066, Kalax.0097s0013, Kalax.0097s0016, Kalax.0098s0011, Kalax.0098s0015, Kalax.0099s0069, Kalax.0102s0009, Kalax.0103s0010, Kalax.0103s0011, Kalax.0104s0032, Kalax.0104s0092, Kalax.0105s0003,
Kalax.0105s0004, Kalax.0105s0040, Kalax.0107s0038, Kalax.0107s0091, Kalax.0107s0093, Kalax.0108s0065, Kalax.0109s0049, Kalax.0110s0090, Kalax.0112s0057, Kalax.0112s0073, Kalax.0114s0021, Kalax.0114s0023, Kalax.0114s0041, Kalax.0114s0046, Kalax.0114s0062, Kalax.0114s0087, Kalax.0115s0033, Kalax.0115s0039, Kalax.0115s0091, Kalax.0116s0028, Kalax.0117s0010, Kalax.0117s0100, Kalax.0118s0051, Kalax.0118s0061, Kalax.0119s0010,
Kalax.0119s0016, Kalax.0119s0032, Kalax.0122s0017, Kalax.0125s0016, Kalax.0126s0003, Kalax.0126s0004, Kalax.0127s0009, Kalax.0127s0032, Kalax.0128s0023, Kalax.0128s0025, Kalax.0128s0034, Kalax.0129s0027, Kalax.0129s0047, Kalax.0131s0040, Kalax.0131s0050, Kalax.0132s0088, Kalax.0134s0004, Kalax.0135s0023, Kalax.0135s0024, Kalax.0135s0045, Kalax.0136s0023, Kalax.0136s0026, Kalax.0136s0029, Kalax.0136s0064, Kalax.0136s0071,
Kalax.0136s0080, Kalax.0136s0129, Kalax.0136s0130, Kalax.0136s0134, Kalax.0137s0033, Kalax.0137s0042, Kalax.0139s0044, Kalax.0140s0047, Kalax.0140s0058, Kalax.0140s0092, Kalax.0142s0009, Kalax.0142s0012, Kalax.0142s0048, Kalax.0145s0017, Kalax.0146s0002, Kalax.0147s0006, Kalax.0149s0014, Kalax.0149s0029, Kalax.0150s0054, Kalax.0151s0010, Kalax.0152s0033, Kalax.0152s0043, Kalax.0152s0053, Kalax.0153s0018, Kalax.0154s0001,
Kalax.0154s0003, Kalax.0154s0044, Kalax.0157s0006, Kalax.0157s0012, Kalax.0159s0024, Kalax.0160s0010, Kalax.0162s0105, Kalax.0163s0019, Kalax.0164s0028, Kalax.0164s0039, Kalax.0164s0047, Kalax.0164s0091, Kalax.0164s0100, Kalax.0165s0062, Kalax.0166s0020, Kalax.0171s0051, Kalax.0172s0071, Kalax.0173s0037, Kalax.0173s0045, Kalax.0174s0021, Kalax.0174s0042, Kalax.0176s0025, Kalax.0177s0005, Kalax.0177s0033, Kalax.0177s0034,
Kalax.0178s0083, Kalax.0178s0091, Kalax.0178s0092, Kalax.0179s0052, Kalax.0180s0028, Kalax.0180s0034, Kalax.0181s0058, Kalax.0182s0042, Kalax.0182s0068, Kalax.0183s0012, Kalax.0183s0013, Kalax.0183s0065, Kalax.0184s0024, Kalax.0184s0043, Kalax.0185s0041, Kalax.0185s0046, Kalax.0186s0024, Kalax.0186s0028, Kalax.0186s0064, Kalax.0187s0028, Kalax.0188s0021, Kalax.0188s0048, Kalax.0189s0025, Kalax.0189s0058, Kalax.0191s0038,
Kalax.0195s0044, Kalax.0196s0087, Kalax.0197s0042, Kalax.0199s0039, Kalax.0200s0016, Kalax.0200s0031, Kalax.0201s0028, Kalax.0203s0015, Kalax.0204s0030, Kalax.0204s0075, Kalax.0205s0045, Kalax.0206s0058, Kalax.0207s0023, Kalax.0208s0014, Kalax.0208s0038, Kalax.0210s0005, Kalax.0210s0064, Kalax.0211s0036, Kalax.0212s0018, Kalax.0216s0027, Kalax.0216s0054, Kalax.0217s0018, Kalax.0217s0019, Kalax.0217s0056, Kalax.0217s0068,
Kalax.0218s0066, Kalax.0218s0069, Kalax.0220s0032, Kalax.0221s0008, Kalax.0222s0042, Kalax.0227s0030, Kalax.0228s0002, Kalax.0228s0004, Kalax.0229s0072, Kalax.0229s0073, Kalax.0230s0017, Kalax.0230s0022, Kalax.0230s0023, Kalax.0234s0050, Kalax.0235s0039, Kalax.0235s0043, Kalax.0236s0044, Kalax.0238s0044, Kalax.0238s0076, Kalax.0242s0017, Kalax.0243s0049, Kalax.0244s0010, Kalax.0245s0027, Kalax.0245s0041, Kalax.0246s0019,
Kalax.0247s0031, Kalax.0248s0048, Kalax.0249s0054, Kalax.0250s0019, Kalax.0250s0039, Kalax.0251s0019, Kalax.0252s0019, Kalax.0258s0042, Kalax.0258s0043, Kalax.0260s0006, Kalax.0260s0023, Kalax.0262s0005, Kalax.0265s0001, Kalax.0265s0024, Kalax.0268s0034, Kalax.0268s0044, Kalax.0268s0054, Kalax.0272s0007, Kalax.0273s0007, Kalax.0275s0056, Kalax.0276s0020, Kalax.0276s0038, Kalax.0277s0051, Kalax.0281s0032, Kalax.0281s0037,
Kalax.0285s0019, Kalax.0285s0044, Kalax.0285s0050, Kalax.0287s0047, Kalax.0288s0007, Kalax.0288s0032, Kalax.0291s0005, Kalax.0291s0011, Kalax.0291s0024, Kalax.0292s0030, Kalax.0293s0024, Kalax.0294s0022, Kalax.0296s0016, Kalax.0298s0006, Kalax.0298s0049, Kalax.0301s0006, Kalax.0301s0021, Kalax.0302s0037, Kalax.0304s0011, Kalax.0306s0001, Kalax.0307s0004, Kalax.0308s0032, Kalax.0309s0009, Kalax.0312s0027, Kalax.0314s0037,
Kalax.0315s0040, Kalax.0316s0018, Kalax.0319s0051, Kalax.0319s0052, Kalax.0321s0025, Kalax.0321s0037, Kalax.0322s0043, Kalax.0323s0003, Kalax.0324s0014, Kalax.0325s0012, Kalax.0326s0024, Kalax.0326s0026, Kalax.0329s0001, Kalax.0329s0002, Kalax.0329s0051, Kalax.0330s0041, Kalax.0331s0024, Kalax.0332s0003, Kalax.0333s0031, Kalax.0334s0008, Kalax.0334s0045, Kalax.0335s0013, Kalax.0335s0051, Kalax.0336s0045, Kalax.0338s0002,
Kalax.0338s0016, Kalax.0338s0021, Kalax.0339s0015, Kalax.0340s0029, Kalax.0340s0038, Kalax.0341s0003, Kalax.0341s0049, Kalax.0342s0028, Kalax.0348s0009, Kalax.0351s0006, Kalax.0351s0007, Kalax.0351s0041, Kalax.0351s0042, Kalax.0354s0018, Kalax.0355s0015, Kalax.0356s0005, Kalax.0356s0035, Kalax.0356s0036, Kalax.0357s0022, Kalax.0360s0002, Kalax.0362s0037, Kalax.0363s0002, Kalax.0363s0018, Kalax.0363s0019, Kalax.0364s0007,
Kalax.0364s0013, Kalax.0365s0020, Kalax.0365s0021, Kalax.0366s0028, Kalax.0367s0019, Kalax.0368s0005, Kalax.0368s0013, Kalax.0368s0037, Kalax.0370s0035, Kalax.0372s0017, Kalax.0374s0028, Kalax.0375s0014, Kalax.0377s0002, Kalax.0378s0012, Kalax.0380s0024, Kalax.0383s0037, Kalax.0384s0002, Kalax.0384s0035, Kalax.0385s0028, Kalax.0385s0041, Kalax.0385s0043, Kalax.0385s0048, Kalax.0386s0003, Kalax.0386s0021, Kalax.0388s0031,
Kalax.0390s0018, Kalax.0392s0011, Kalax.0398s0018, Kalax.0398s0035, Kalax.0400s0030, Kalax.0401s0008, Kalax.0401s0009, Kalax.0405s0023, Kalax.0406s0019, Kalax.0408s0001, Kalax.0408s0017, Kalax.0411s0014, Kalax.0412s0016, Kalax.0413s0013, Kalax.0415s0002, Kalax.0417s0027, Kalax.0418s0026, Kalax.0419s0013, Kalax.0419s0022, Kalax.0419s0023, Kalax.0420s0016, Kalax.0421s0047, Kalax.0422s0003, Kalax.0423s0010, Kalax.0426s0002,
Kalax.0426s0015, Kalax.0427s0004, Kalax.0427s0025, Kalax.0430s0009, Kalax.0431s0007, Kalax.0431s0022, Kalax.0432s0032, Kalax.0432s0033, Kalax.0434s0015, Kalax.0434s0033, Kalax.0434s0034, Kalax.0435s0002, Kalax.0435s0003, Kalax.0438s0002, Kalax.0439s0013, Kalax.0442s0030, Kalax.0444s0017, Kalax.0444s0027, Kalax.0445s0017, Kalax.0445s0028, Kalax.0445s0031, Kalax.0446s0005, Kalax.0446s0014, Kalax.0448s0008, Kalax.0449s0006,
Kalax.0450s0015, Kalax.0451s0038, Kalax.0451s0039, Kalax.0455s0001, Kalax.0456s0003, Kalax.0456s0019, Kalax.0458s0009, Kalax.0459s0002, Kalax.0461s0031, Kalax.0462s0011, Kalax.0462s0023, Kalax.0462s0030, Kalax.0463s0011, Kalax.0468s0034, Kalax.0469s0021, Kalax.0472s0017, Kalax.0478s0033, Kalax.0482s0005, Kalax.0483s0012, Kalax.0485s0022, Kalax.0485s0023, Kalax.0486s0010, Kalax.0487s0032, Kalax.0489s0016, Kalax.0490s0035,
Kalax.0491s0006, Kalax.0492s0022, Kalax.0492s0039, Kalax.0492s0046, Kalax.0493s0037, Kalax.0493s0044, Kalax.0493s0053, Kalax.0496s0009, Kalax.0497s0002, Kalax.0497s0007, Kalax.0497s0023, Kalax.0499s0003, Kalax.0504s0011, Kalax.0509s0016, Kalax.0512s0015, Kalax.0513s0021, Kalax.0514s0010, Kalax.0517s0007, Kalax.0523s0005, Kalax.0524s0001, Kalax.0527s0023, Kalax.0530s0020, Kalax.0531s0017, Kalax.0531s0027, Kalax.0532s0024,
Kalax.0537s0019, Kalax.0539s0019, Kalax.0543s0001, Kalax.0543s0015, Kalax.0545s0018, Kalax.0545s0021, Kalax.0548s0008, Kalax.0551s0001, Kalax.0551s0006, Kalax.0554s0003, Kalax.0555s0010, Kalax.0555s0013, Kalax.0555s0014, Kalax.0555s0031, Kalax.0557s0010, Kalax.0561s0019, Kalax.0565s0032, Kalax.0567s0015, Kalax.0568s0021, Kalax.0569s0006, Kalax.0573s0012, Kalax.0576s0011, Kalax.0578s0006, Kalax.0580s0004, Kalax.0582s0011,
Kalax.0585s0025, Kalax.0589s0006, Kalax.0591s0007, Kalax.0591s0027, Kalax.0596s0020, Kalax.0598s0025, Kalax.0607s0009, Kalax.0608s0027, Kalax.0614s0001, Kalax.0618s0011, Kalax.0619s0005, Kalax.0622s0002, Kalax.0622s0003, Kalax.0631s0014, Kalax.0631s0024, Kalax.0634s0001, Kalax.0634s0018, Kalax.0634s0019, Kalax.0637s0016, Kalax.0645s0013, Kalax.0646s0028, Kalax.0647s0020, Kalax.0648s0010, Kalax.0649s0014, Kalax.0649s0015,
Kalax.0649s0018, Kalax.0649s0019, Kalax.0655s0005, Kalax.0659s0004, Kalax.0666s0019, Kalax.0667s0021, Kalax.0669s0026, Kalax.0670s0016, Kalax.0673s0008, Kalax.0675s0012, Kalax.0676s0004, Kalax.0677s0022, Kalax.0680s0008, Kalax.0681s0012, Kalax.0682s0006, Kalax.0682s0015, Kalax.0683s0008, Kalax.0685s0003, Kalax.0685s0004, Kalax.0687s0007, Kalax.0690s0001, Kalax.0691s0007, Kalax.0691s0012, Kalax.0702s0004, Kalax.0703s0003,
Kalax.0708s0018, Kalax.0708s0019, Kalax.0710s0008, Kalax.0711s0017, Kalax.0712s0013, Kalax.0719s0003, Kalax.0719s0004, Kalax.0720s0020, Kalax.0724s0006, Kalax.0730s0003, Kalax.0731s0020, Kalax.0733s0013, Kalax.0733s0016, Kalax.0735s0009, Kalax.0738s0007, Kalax.0739s0006, Kalax.0739s0022, Kalax.0741s0008, Kalax.0747s0009, Kalax.0750s0007, Kalax.0752s0009, Kalax.0753s0009, Kalax.0755s0009, Kalax.0756s0009, Kalax.0761s0008,
Kalax.0763s0014, Kalax.0770s0006, Kalax.0771s0006, Kalax.0776s0006, Kalax.0776s0020, Kalax.0776s0024, Kalax.0778s0010, Kalax.0781s0015, Kalax.0789s0006, Kalax.0791s0002, Kalax.0793s0023, Kalax.0797s0003, Kalax.0806s0006, Kalax.0807s0005, Kalax.0810s0003, Kalax.0810s0022, Kalax.0811s0006, Kalax.0815s0010, Kalax.0816s0014, Kalax.0818s0003, Kalax.0822s0002, Kalax.0827s0004, Kalax.0833s0013, Kalax.0833s0014, Kalax.0835s0005,
Kalax.0845s0002, Kalax.0845s0005, Kalax.0847s0007, Kalax.0847s0015, Kalax.0847s0016, Kalax.0849s0006, Kalax.0854s0024, Kalax.0856s0007, Kalax.0862s0003, Kalax.0863s0013, Kalax.0869s0002, Kalax.0870s0017, Kalax.0872s0006, Kalax.0875s0010, Kalax.0878s0002, Kalax.0884s0005, Kalax.0889s0018, Kalax.0893s0010, Kalax.0893s0011, Kalax.0898s0009, Kalax.0903s0009, Kalax.0911s0008, Kalax.0915s0005, Kalax.0919s0011, Kalax.0926s0009,
Kalax.0928s0004, Kalax.0930s0015, Kalax.0931s0014, Kalax.0937s0003, Kalax.0952s0002, Kalax.0956s0003, Kalax.0956s0010, Kalax.0965s0004, Kalax.0991s0003, Kalax.0992s0001, Kalax.1015s0002, Kalax.1021s0001, Kalax.1021s0007, Kalax.1047s0015, Kalax.1052s0008, Kalax.1055s0001, Kalax.1063s0005, Kalax.1069s0006, Kalax.1079s0007, Kalax.1079s0008, Kalax.1081s0023, Kalax.1085s0003, Kalax.1090s0002, Kalax.1092s0008, Kalax.1092s0014,
Kalax.1096s0004, Kalax.1096s0005, Kalax.1096s0007, Kalax.1101s0010, Kalax.1107s0004, Kalax.1109s0003, Kalax.1113s0005, Kalax.1116s0010, Kalax.1156s0001, Kalax.1157s0001, Kalax.1182s0002, Kalax.1183s0002, Kalax.1189s0001, Kalax.1192s0007, Kalax.1202s0001, Kalax.1202s0013, Kalax.1210s0001, Kalax.1216s0004, Kalax.1227s0001, Kalax.1236s0001, Kalax.1245s0004, Kalax.1270s0010, Kalax.1287s0002, Kalax.1287s0003, Kalax.1296s0006,
Kalax.1301s0005, Kalax.1301s0011, Kalax.1302s0002, Kalax.1303s0003, Kalax.1329s0001, Kalax.1351s0004, Kalax.1368s0004, Kalax.1379s0004, Kalax.1386s0005, Kalax.1389s0005, Kalax.1411s0005, Kalax.1423s0007, Kalax.1453s0003, Kalax.1476s0005, Kalax.1517s0003, Kalax.1523s0002, Kalax.1589s0003, Kalax.1605s0002, Kalax.1613s0001, Kalax.1636s0002, Kalax.1656s0003, Kalax.1696s0001, Kalax.1724s0002, Kalax.1742s0002, Kalax.1790s0002,
Kalax.1835s0002, Kalax.1846s0001

Regulon: Kalax.0022s0149 targets
